One subsystem of 2686092.3 (emmamglass/ProbioticsAndWomensHealth), a genome-scale metabolic model of Halobacillus ihumii: 13 reactions and 22 genes.
The model file names no subsystems; reactions are grouped by the subsystem or pathway that their identifiers have in BiGG, VMH, KEGG or MetaCyc, so a group may be only a fragment of its pathway.
The model names genes by KEGG entries, such as ecly:LI62_15555. These are probably homologs, not this organism's own genes.

- Succinate + Q ⇌ Fumarate + QH2 in the cytosol. Complex_II (EC 1.3.5.1), encoded by ecly:LI62_15555 or bcr:BCAH187_A0764 or sutk:FG381_02390 or hhd:HBHAL_3711 or caba:SBC2_75270 or hli:HLI_18205 or hmn:HM131_08435.
- L-Malate ⇌ H2O + Fumarate in the cytosol. Fumarate Hydratase (EC 4.2.1.2), encoded by hli:HLI_05485.
- ATP + CoA + Succinate ⇌ ADP + Phosphate + Succinyl-CoA in the cytosol. Succinate Thiokinase (EC 6.2.1.5), encoded by hli:HLI_01750 or hmn:HM131_11850.
- Dihydrolipoamide-E + Succinyl-CoA ⇌ S-Succinyldihydrolipoamide-E + CoA in the cytosol. 2-oxoacid dehydrogenase family protein (EC 2.3.1.61), encoded by hmn:HM131_18430 or hmn:HM131_15715.
- 3-Carboxy-1-hydroxypropyl-ThPP + Enzyme N6-(lipoyl)lysine ⇌ TPP + S-Succinyldihydrolipoamide-E in the cytosol. 2-oxoglutarate dehydrogenase E1 component, putative / oxoglutarate decarboxylase, putative / alpha-ketoglutaric dehydrogenase, putative (EC 1.2.4.2), encoded by hmn:HM131_15720.
- 2-Oxoglutarate + TPP + H+ → 3-Carboxy-1-hydroxypropyl-ThPP + CO2 in the cytosol. 2-Oxoglutarate Dehydrogenase E1 Component, Putative / Oxoglutarate Decarboxylase, Putative / Alpha-Ketoglutaric Dehydrogenase, Putative (EC 1.2.4.2), encoded by hmn:HM131_15720.
- NAD + L-Malate ⇌ NADH + Oxaloacetate + H+ in the cytosol. Malate Dehydrogenase (Nad) (EC 1.1.1.299, 1.1.1.37), encoded by hhd:HBHAL_3757.
- H2O + Acetyl-CoA + Oxaloacetate → CoA + H+ + Citrate in the cytosol. Citrate Synthase (EC 2.3.3.1, 2.3.3.16, 2.3.3.3), encoded by hmn:HM131_08195 or hmn:HM131_11100.
- Citrate ⇌ H2O + cis-Aconitate in the cytosol. Aconitate Hydratase (EC 4.2.1.3, 4.2.1.4), encoded by hli:HLI_01155 or hyf:DTO96_101282 or hli:HLI_13700.
- cis-Aconitate + H2O ⇌ Isocitrate in the cytosol. Aconitate Hydratase, Cytoplasmic, Putative / Citrate Hydro-Lyase/Aconitase, Putative (EC 4.2.1.3), encoded by hli:HLI_01155 or hyf:DTO96_101282 or hli:HLI_13700.
- NADP + Isocitrate ⇌ NADPH + H+ + Oxalosuccinate in the cytosol. Isocitrate:Nadp+ Oxidoreductase (EC 1.1.1.42), encoded by hli:HLI_17980.
- Oxalosuccinate + H+ → CO2 + 2-Oxoglutarate in the cytosol. IDH (ambiguous) (EC 1.1.1.42, 4.1.1.-), encoded by hli:HLI_17980.
- ATP + Pyruvate + H2CO3 → ADP + Phosphate + Oxaloacetate + H+ in the cytosol. Pyruvic Carboxylase (EC 6.4.1.1), encoded by enm:EBS_1371 or hhd:HBHAL_2832.

Subsystem: Citrate cycle (TCA cycle)